Organism: Alienimonas californiensis. Proteins placed by automatic annotation (unreviewed entries).

Sub-pathway: 2-hydroxy-3-oxobutyl phosphate from D-ribulose 5-phosphate
Step 1 of 1: 3,4-dihydroxy-2-butanone-4-phosphate synthase (EC 4.1.99.12); GTP cyclohydrolase II (EC 3.5.4.25). Genes: ribBA (CA12_36510, A0A517PDS7)
  D-ribulose 5-phosphate = (2S)-2-hydroxy-3-oxobutyl phosphate + formate + H(+) [RHEA:18457]
  GTP + 4 H2O = 2,5-diamino-6-hydroxy-4-(5-phosphoribosylamino)-pyrimidine + formate + 2 phosphate + 3 H(+) [RHEA:23704]

Sub-pathway: 5-amino-6-(D-ribitylamino)uracil from GTP
Step 2 of 4: diaminohydroxyphosphoribosylaminopyrimidine deaminase (EC 3.5.4.26); 5-amino-6-(5-phosphoribosylamino)uracil reductase (EC 1.1.1.193). Genes: ribD (CA12_37140, A0A517PDY5)
  2,5-diamino-6-hydroxy-4-(5-phosphoribosylamino)-pyrimidine + H2O + H(+) = 5-amino-6-(5-phospho-D-ribosylamino)uracil + NH4(+) [RHEA:21868]
  5-amino-6-(5-phospho-D-ribitylamino)uracil + NADP(+) = 5-amino-6-(5-phospho-D-ribosylamino)uracil + NADPH + H(+) [RHEA:17845]

Sub-pathway: riboflavin from 2-hydroxy-3-oxobutyl phosphate and 5-amino-6-(D-ribitylamino)uracil
Step 1 of 2: 6,7-dimethyl-8-ribityllumazine synthase (EC 2.5.1.78). Genes: ribH (CA12_35290, A0A517PDE9)
  (2S)-2-hydroxy-3-oxobutyl phosphate + 5-amino-6-(D-ribitylamino)uracil = 6,7-dimethyl-8-(1-D-ribityl)lumazine + phosphate + 2 H2O + H(+) [RHEA:26152]

Pathway: riboflavin biosynthesis (cofactor biosynthesis) in Alienimonas californiensis.
